Triacylglycerol biosynthesis in Exophiala spinifera

Class: Glycerolipid metabolism. Proteins placed by automatic annotation (unreviewed entries).

Member: diacylglycerol O-acyltransferase (EC 2.3.1.20). Genes: PV08_04653 (A0A0D2C195)
  an acyl-CoA + a 1,2-diacyl-sn-glycerol = a triacyl-sn-glycerol + CoA [RHEA:10868]
